Organism: Arabidopsis halleri
Source: PlantRegMap
Method: promoter motif matches that lie in conserved elements or pass the FunTFBS conservation filter

Targets with a functional binding site (FunTFBS) (28):
Araha.0049s0014, Araha.0111s0002, Araha.0473s0001, Araha.10914s0005, Araha.11917s0005, Araha.12732s0009, Araha.13516s0020, Araha.13863s0002, Araha.13924s0010, Araha.14754s0004, Araha.1610s0027, Araha.1735s0005, Araha.18939s0004, Araha.23208s0010, Araha.28036s0007, Araha.30043s0006, Araha.3595s0006, Araha.36669s0003, Araha.4249s0015, Araha.4507s0015, Araha.4706s0030, Araha.4860s0017, Araha.55234s0005, Araha.5658s0005, Araha.56889s0001,
Araha.5832s0002, Araha.7517s0008, Araha.9877s0006

Targets with a motif in a conserved element (360):
Araha.8689s0019 Araha.1893s0008 Araha.8678s0002 Araha.12776s0014 Araha.2525s0002 Araha.13184s0015 Araha.6761s0005 Araha.4249s0012 Araha.6159s0002 Araha.16804s0020 Araha.6699s0013 Araha.9128s0004 Araha.0299s0003 Araha.1420s0009 Araha.5777s0009 Araha.7747s0007 Araha.7729s0003 Araha.12420s0003 Araha.21360s0005 Araha.8525s0001 Araha.1971s0012 Araha.5715s0006 Araha.39079s0005 Araha.11664s0008 Araha.2368s0002
Araha.11737s0014 Araha.50576s0001 Araha.14319s0008 Araha.4837s0005 Araha.2773s0031 Araha.4352s0004 Araha.25314s0004 Araha.2816s0009 Araha.1602s0010 Araha.2459s0008 Araha.8497s0003 Araha.14169s0021 Araha.23752s0008 Araha.22761s0001 Araha.7612s0023 Araha.13178s0016 Araha.33063s0002 Araha.9776s0005 Araha.12732s0005 Araha.13762s0001 Araha.1138s0013 Araha.9274s0004 Araha.13393s0001 Araha.27544s0005 Araha.10136s0004
Araha.21362s0009 Araha.15702s0002 Araha.11010s0004 Araha.3403s0028 Araha.38521s0004 Araha.13428s0006 Araha.6418s0002 Araha.12033s0003 Araha.16643s0002 Araha.14319s0007 Araha.1252s0006 Araha.5020s0006 Araha.30893s0007 Araha.18670s0003 Araha.2561s0014 Araha.1745s0002 Araha.3726s0003 Araha.8907s0004 Araha.43567s0002 Araha.22349s0005 Araha.1482s0002 Araha.23780s0001 Araha.34789s0007 Araha.12255s0005 Araha.18723s0002
Araha.37687s0002 Araha.2817s0010 Araha.4238s0005 Araha.2516s0001 Araha.24820s0006 Araha.0568s0006 Araha.2099s0008 Araha.3205s0012 Araha.4802s0004 Araha.48675s0008 Araha.8678s0004 Araha.17306s0001 Araha.10304s0002 Araha.5438s0007 Araha.6726s0002 Araha.17735s0004 Araha.0138s0006 Araha.5749s0001 Araha.14376s0006 Araha.3451s0005 Araha.15352s0003 Araha.14387s0012 Araha.31737s0011 Araha.19218s0004 Araha.7802s0004
Araha.20256s0004 Araha.2214s0012 Araha.10564s0006 Araha.6095s0001 Araha.10136s0003 Araha.5499s0005 Araha.32082s0001 Araha.1832s0007 Araha.10766s0008 Araha.4538s0004 Araha.1807s0010 Araha.3802s0009 Araha.12691s0002 Araha.5140s0005 Araha.10128s0003 Araha.5004s0017 Araha.4425s0012 Araha.19350s0003 Araha.9110s0001 Araha.25567s0005 Araha.0403s0006 Araha.39620s0005 Araha.15805s0013 Araha.19157s0001 Araha.4885s0008
Araha.0525s0013 Araha.23444s0003 Araha.0439s0008 Araha.18293s0002 Araha.1474s0006 Araha.10914s0002 Araha.1713s0001 Araha.10973s0016 Araha.7438s0009 Araha.0321s0005 Araha.3133s0003 Araha.18842s0010 Araha.0028s0010 Araha.5259s0005 Araha.9941s0009 Araha.33550s0003 Araha.6740s0005 Araha.24337s0008 Araha.5348s0010 Araha.1904s0001 Araha.3362s0046 Araha.42136s0003 Araha.2295s0002 Araha.6824s0003 Araha.18846s0009
Araha.6424s0005 Araha.9379s0009 Araha.30893s0001 Araha.24378s0001 Araha.6074s0002 Araha.1138s0023 Araha.24227s0002 Araha.2103s0003 Araha.12632s0020 Araha.42039s0002 Araha.21679s0006 Araha.7612s0021 Araha.5387s0005 Araha.25874s0012 Araha.8557s0001 Araha.2056s0006 Araha.17825s0003 Araha.0971s0006 Araha.1578s0005 Araha.21362s0006 Araha.1085s0002 Araha.2771s0002 Araha.40054s0002 Araha.10914s0012 Araha.1612s0020
Araha.32978s0005 Araha.23208s0012 Araha.7805s0004 Araha.21235s0003 Araha.6003s0010 Araha.3362s0032 Araha.4496s0004 Araha.5030s0001 Araha.0437s0008 Araha.47494s0003 Araha.10723s0008 Araha.2148s0002 Araha.10914s0016 Araha.10766s0001 Araha.4940s0004 Araha.43914s0002 Araha.0550s0039 Araha.16804s0021 Araha.2306s0005 Araha.17825s0008 Araha.9776s0008 Araha.0049s0013 Araha.7283s0016 Araha.22999s0005 Araha.42136s0002
Araha.4280s0006 Araha.14240s0003 Araha.9074s0001 Araha.9764s0004 Araha.25676s0012 Araha.8306s0002 Araha.16647s0006 Araha.1635s0005 Araha.0656s0009 Araha.4629s0026 Araha.1578s0035 Araha.12732s0014 Araha.15953s0003 Araha.1964s0001 Araha.4299s0005 Araha.14317s0003 Araha.18293s0003 Araha.7254s0011 Araha.4027s0006 Araha.27996s0002 Araha.8356s0003 Araha.9424s0004 Araha.7188s0001 Araha.0418s0004 Araha.2594s0008
Araha.3205s0006 Araha.22999s0006 Araha.0971s0021 Araha.8060s0006 Araha.2816s0003 Araha.3974s0009 Araha.7640s0006 Araha.23046s0001 Araha.0879s0007 Araha.5329s0004 Araha.1786s0004 Araha.1602s0009 Araha.2816s0004 Araha.9540s0003 Araha.2880s0003 Araha.18996s0001 Araha.2699s0018 Araha.1729s0007 Araha.0407s0002 Araha.5485s0010 Araha.15719s0010 Araha.18842s0001 Araha.2138s0007 Araha.9852s0009 Araha.0299s0015
Araha.7900s0005 Araha.7438s0003 Araha.12970s0002 Araha.5658s0001 Araha.11735s0004 Araha.2847s0003 Araha.6213s0007 Araha.27834s0005 Araha.11925s0002 Araha.5579s0005 Araha.3975s0009 Araha.0403s0005 Araha.8306s0019 Araha.8703s0006 Araha.5006s0029 Araha.4940s0005 Araha.3224s0012 Araha.0138s0008 Araha.25299s0013 Araha.1304s0013 Araha.6152s0005 Araha.4353s0018 Araha.8689s0020 Araha.14231s0004 Araha.3362s0012
Araha.2138s0003 Araha.6824s0001 Araha.4235s0010 Araha.30018s0001 Araha.1403s0006 Araha.21176s0004 Araha.7805s0003 Araha.6726s0003 Araha.13516s0004 Araha.15719s0011 Araha.12837s0001 Araha.62294s0002 Araha.19087s0001 Araha.2596s0001 Araha.9209s0001 Araha.3417s0004 Araha.12661s0009 Araha.24247s0001 Araha.2908s0003 Araha.20468s0012 Araha.13135s0004 Araha.17454s0014 Araha.5599s0006 Araha.0617s0002 Araha.6475s0002
Araha.8600s0001 Araha.8335s0004 Araha.20468s0003 Araha.24867s0001 Araha.33356s0004 Araha.3358s0001 Araha.31929s0003 Araha.2546s0001 Araha.11242s0018 Araha.9424s0003 Araha.40156s0001 Araha.16110s0007 Araha.12053s0004 Araha.3556s0003 Araha.0684s0003 Araha.9061s0008 Araha.1407s0015 Araha.7805s0012 Araha.1295s0002 Araha.23444s0007 Araha.11952s0003 Araha.32425s0001 Araha.12661s0003 Araha.4433s0016 Araha.21152s0005
Araha.10584s0006 Araha.9450s0003 Araha.21176s0007 Araha.5406s0004 Araha.37234s0004 Araha.39182s0005 Araha.6238s0001 Araha.15555s0002 Araha.0303s0013 Araha.5821s0013 Araha.1975s0009 Araha.21986s0005 Araha.2722s0021 Araha.17080s0004 Araha.1416s0004 Araha.2048s0003 Araha.11022s0002 Araha.24488s0001 Araha.4425s0023 Araha.0981s0001 Araha.27704s0006 Araha.7802s0025 Araha.8409s0001 Araha.38658s0003 Araha.0898s0006
Araha.5203s0004 Araha.3806s0014 Araha.11664s0009 Araha.20719s0003 Araha.4538s0015 Araha.7802s0005 Araha.17172s0006 Araha.4433s0006 Araha.0783s0013 Araha.5526s0002

Regulon: Araha.2977s0006 targets
